Methylamine degradation in Paracoccus chinensis

Class: One-carbon metabolism. Proteins placed by automatic annotation (unreviewed entries).

Sub-pathway: formaldehyde from methylamine
Step 1 of 1: methylamine dehydrogenase (amicyanin) (EC 1.4.9.1). Genes: SAMN04487971_101347 (A0A1G9CV73)
  2 oxidized [amicyanin] + methylamine + H2O = 2 reduced [amicyanin] + formaldehyde + NH4(+) + 2 H(+) [RHEA:30207]

Not placed at a step:
Other members. Genes: SAMN04487971_101345 (A0A1G9CV07), SAMN04487971_101346 (A0A1G9CV49)
